Organism: Mucilaginibacter achroorhodeus. Proteins placed by automatic annotation (unreviewed entries).

Member: anhydro-N-acetylmuramic acid kinase (EC 2.7.1.170). Genes: anmK (FPZ42_17640, A0A563TZW6)
  1,6-anhydro-N-acetyl-beta-muramate + ATP + H2O = N-acetyl-D-muramate 6-phosphate + ADP + H(+) [RHEA:24952]

Pathway: 1,6-anhydro-N-acetylmuramate degradation (amino-sugar metabolism) in Mucilaginibacter achroorhodeus.
